NAD+ metabolism
Gallus gallus pathway, WikiPathways WP3644
This pathway was inferred from Homo sapiens pathway WP3644.gpml (WP3644_r137776) with a 91.0% conversion rate.
Classified as: nicotinamide adenine dinucleotide metabolic pathway; classic metabolic pathway

NAD+ metabolism in different cellular compartments. The different precursors to intracellular NAD metabolism - tryptophan, nicotinic acid (NA), nicotinamide, NR, and NMN - are shown, along with their extra-cellular metabolism by CD38 and CD73. The cytoplasmic and nuclear NAD+ pools probably equilibrate by diffusion through the nuclear pore. However, the mitochondrial membrane is impermeable to both NAD+ and NADH. Reducing equivalents generated by glycolysis are transferred to the mitochondrial matrix via the malate/aspartate shuttle and the glyceraldehyde-3-phosphate shuttle. The resulting mitochondrial NADH (malate/aspartate shuttle) is oxidized by complex I in the electron transport chain, whereas the resulting FADH2 (glyceraldehyde-3-phosphate shuttle) is oxidized by complex II. In each of the three compartments, different NAD+-consuming enzymes lead to the generation of nicotinamide, which is recycled via the NAD+ salvage pathway. Different forms of the NMNAT enzyme and sirtuins are localized in different compartments. The nature of the salvage pathway for NAD+ in mitochondria has not been fully resolved, although NMNAT3 has been found in mitochondria.

Proteins on this pathway have targeted assays available via the CPTAC Assay Portal.

Interactions (the order is not curated; it follows the arrows of the diagram):
1. NAD -> Nicotinamide (catalysed by CD38)
2. Nicotinamide -> Nicotinamide
3. Nicotinamide -> Nicotinamide ribotide (also taking part, side not shown in the drawing: PRPP)
4. Nicotinamide ribotide -> NAD (catalysed by NMNAT2)
5. NAD + Pyruvate -> NADH + Lactate + [Glycolysis] (with [Glycolysis])
6. NAD -> Nicotinamide (catalysed by (ART, PARP1), (SIRT1, SIRT2))
7. NAD -> NADP (catalysed by NADK)
8. NADH -> [Malate/aspartate shuttle] [mitochondria]
9. NADH -> [Glyceraldehyde 3-phosphate shuttle] [mitochondria]
10. [Malate/aspartate shuttle] [mitochondria] -> NADH [mitochondria]
11. NADH [mitochondria] <-> NAD [mitochondria] (also taking part, side not shown in the drawing: [TCA Cycle] [mitochondria])
12. NAD [mitochondria] -> Nicotinamide [mitochondria] (catalysed by (SIRT3, SIRT4, SIRT5))
13. Nicotinamide [mitochondria] -> Nicotinamide mononucleotide [mitochondria] (catalysed by NAMPTP1 [mitochondria]; dashed line)
14. Nicotinamide mononucleotide [mitochondria] -> NAD [mitochondria] (catalysed by NMNAT3 [mitochondria]; dashed line)
15. [Glyceraldehyde 3-phosphate shuttle] [mitochondria] -> FADH2 [mitochondria]
16. FADH2 [mitochondria] -> FADH [mitochondria]
17. Nicotinamide -> Nicotinamide ribotide (catalysed by NAMPTP1)
18. NADP <-> NADPH
19. NAD -> Nicotinamide ribotide (catalysed by NT5E)
20. Nicotinamide ribotide -> Nicotinamide riboside (catalysed by NT5E)
21. Nicotinamide riboside -> Nicotinamide riboside
22. Nicotinamide riboside -> Nicotinamide ribotide (also taking part, side not shown in the drawing: dATP; catalysed by NRK)
23. L-Tryptophan -> L-Tryptophan [mitochondria]
24. L-Tryptophan [mitochondria] -> Nicotinic acid mononucleotide
25. Nicotinic acid mononucleotide -> NAD
26. Nicotinic acid -> Nicotinamide
27. Nicotinamide -> Nicotinic acid mononucleotide
28. NADH [nucleus] -> NADH (dashed line)
29. NADH [nucleus] <-> NAD [nucleus]
30. NAD [nucleus] -> NAD (dashed line)
31. NAD [nucleus] -> Nicotinamide [nucleus] (catalysed by PARP1 [nucleus], (SIRT1, SIRT2, SIRT5, SIRT6, SIRT7))
32. Nicotinamide [nucleus] -> Nicotinamide (dashed line)
33. Nicotinamide [nucleus] -> Nicotinamide ribotide [nucleus] (catalysed by NAMPTP1 [nucleus])
34. Nicotinamide ribotide [nucleus] -> NAD [nucleus] (catalysed by NMNAT1 [nucleus])

Genes and proteins (16): NT5E, NADK, NMNAT1, NAMPTP1, NMNAT2, PARP1, NMNAT3, NRK, CD38, SIRT1, SIRT2, SIRT5, SIRT6, SIRT7, SIRT3, SIRT4

Metabolites: PRPP, dATP, L-Tryptophan, NADP, Nicotinamide ribotide, NAD, FADH2, NADH, Nicotinic acid mononucleotide, FADH, Nicotinamide riboside, Pyruvate, Nicotinic acid, Nicotinamide, NADPH, Nicotinamide mononucleotide, Lactate

Linked pathways: Glycolysis; TCA Cycle; Glyceraldehyde 3-phosphate shuttle; Malate/aspartate shuttle
Diagram labels: Cytoplasm; Mitochondria; Electron transport chain; Nucleus
References:
- Verdin E (2015) NAD⁺ in aging, metabolism, and neurodegeneration. Science. PMID 26785480